One subsystem of AGORA2 Lactobacillus zeae DSM 20178 KCTC 3804, a genome-scale metabolic model of Lactobacillus zeae DSM 20178 KCTC 3804, version 2.01: 3 reactions and 3 genes.
Reactions are grouped by the subsystem they have in other AGORA2 strains.

1. glutamate racemase, EC 5.1.1.3
   D-Glutamate ⇌ L-glutamate  (cytoplasm)
   Genes: FD51_RS12520

2. Glutamine Synthetase, EC 6.3.1.2
   ATP + L-glutamate + Ammonium → ADP + L-glutamine + H+ + phosphate  (cytoplasm)
   Genes: FD51_RS00400

3. glutamate dehydrogenase (NADP), EC 1.4.1.4
   L-glutamate + H2O + NADP+ ⇌ 2-Oxoglutarate + H+ + NADPH + Ammonium  (cytoplasm)
   Genes: FD51_RS14045

Genes: FD51_RS00400, FD51_RS14045, FD51_RS12520

Subsystem: Glutamate metabolism